# Plant reproduction > flowering > floral meristem identity control > regulatory protein (SVP/AGL24)

Organism: Beta vulgaris subsp. vulgaris
Source: MapMan bin assignment (MapMan store resource 534)

Genes assigned to this bin (4):
bv9_214370_scjj, bv6_133680_nuri, bv1_007680_jyqa, bv9_221550_mryh

Identifier: 28.1.4.6
Parent bin: Plant reproduction > flowering > floral meristem identity control
